Pathway: Carbon fixation in photosynthetic organisms - Acetobacter tropicalis
KEGG pathway ato00710
Organism: Acetobacter tropicalis (Prokaryotes > Bacteria > Alphaproteobacteria > Acetobacter)
Projected from a reference pathway through KEGG orthologs, so not all of it need apply to this organism.
Class: Metabolism > Energy metabolism

CAM (Crassulacean acid metabolism), light (module M00169, complete in this genome):
Step 1: (S)-Malate <=> Pyruvate + CO2. (S)-Malate + NADP+ <=> Pyruvate + CO2 + NADPH + H+ (R00216, EC 1.1.1.40). Catalysed by malate dehydrogenase (oxaloacetate-decarboxylating)(NADP+): CIW82_04890.
Step 2: Pyruvate => Phosphoenolpyruvate. ATP + Pyruvate + Orthophosphate <=> AMP + Phosphoenolpyruvate + Diphosphate (R00206, EC 2.7.9.1). Catalysed by pyruvate, orthophosphate dikinase: CIW82_09235.

Reductive pentose phosphate cycle (Calvin cycle) (module M00165, partly present):
Step 1: CO2 + D-Ribulose 1,5-bisphosphate => 3-Phospho-D-glycerate. Reaction R00024. No gene is listed for this step.
Step 2: 3-Phospho-D-glycerate => 3-Phospho-D-glyceroyl phosphate. ATP + 3-Phospho-D-glycerate <=> ADP + 3-Phospho-D-glyceroyl phosphate (R01512, EC 2.7.2.3). Catalysed by phosphoglycerate kinase: pgk (CIW82_04420).
Step 3: 3-Phospho-D-glyceroyl phosphate => D-Glyceraldehyde 3-phosphate. D-Glyceraldehyde 3-phosphate + Orthophosphate + NAD+ <=> 3-Phospho-D-glyceroyl phosphate + NADH + H+ (R01061, EC 1.2.1.12). Catalysed by glyceraldehyde 3-phosphate dehydrogenase (phosphorylating): gap (CIW82_04425).
Step 4: D-Glyceraldehyde 3-phosphate <=> Glycerone phosphate (R01015, EC 5.3.1.1). Catalysed by triosephosphate isomerase (TIM): CIW82_13020.
Step 5: D-Glyceraldehyde 3-phosphate + Glycerone phosphate => D-Fructose 1,6-bisphosphate. D-Fructose 1,6-bisphosphate <=> Glycerone phosphate + D-Glyceraldehyde 3-phosphate (R01068, EC 4.1.2.13). Catalysed by fructose-bisphosphate aldolase, class I: CIW82_01260.
Step 6: D-Fructose 1,6-bisphosphate => D-Fructose 6-phosphate. D-Fructose 1,6-bisphosphate + H2O <=> D-Fructose 6-phosphate + Orthophosphate (R00762, EC 3.1.3.11). Catalysed by fructose-1,6-bisphosphatase II / sedoheptulose-1,7-bisphosphatase: glpX (CIW82_07050).
Step 7: D-Fructose 6-phosphate + D-Glyceraldehyde 3-phosphate <=> D-Erythrose 4-phosphate + D-Xylulose 5-phosphate (R01067, EC 2.2.1.1). Catalysed by transketolase: CIW82_04430, tkt (CIW82_17905).
Step 8: D-Erythrose 4-phosphate + Glycerone phosphate => Sedoheptulose 1,7-bisphosphate. Sedoheptulose 1,7-bisphosphate <=> Glycerone phosphate + D-Erythrose 4-phosphate (R01829, EC 4.1.2.13). Catalysed by fructose-bisphosphate aldolase, class I: CIW82_01260.
Step 9: From the product of step 7: D-Erythrose 4-phosphate + D-Fructose 6-phosphate => Sedoheptulose 7-phosphate + D-Glyceraldehyde 3-phosphate. Sedoheptulose 7-phosphate + D-Glyceraldehyde 3-phosphate <=> D-Erythrose 4-phosphate + D-Fructose 6-phosphate (R08575, EC 2.2.1.2). Catalysed by transaldolase / glucose-6-phosphate isomerase: tal (CIW82_17910).
Step 10: From the product of step 8: Sedoheptulose 1,7-bisphosphate => Sedoheptulose 7-phosphate. Sedoheptulose 1,7-bisphosphate + H2O <=> Sedoheptulose 7-phosphate + Orthophosphate (R01845, EC 3.1.3.11, 3.1.3.37). Catalysed by fructose-1,6-bisphosphatase II / sedoheptulose-1,7-bisphosphatase: glpX.
Step 11: Sedoheptulose 7-phosphate + D-Glyceraldehyde 3-phosphate <=> D-Ribose 5-phosphate + D-Xylulose 5-phosphate (R01641, EC 2.2.1.1). Catalysed by transketolase: CIW82_04430, tkt.
Step 12: D-Ribose 5-phosphate => D-Ribulose 5-phosphate. Reaction R01056. No gene is listed for this step.
Step 13: From the product of step 11: D-Xylulose 5-phosphate => D-Ribulose 5-phosphate. D-Ribulose 5-phosphate <=> D-Xylulose 5-phosphate (R01529, EC 5.1.3.1). Catalysed by ribulose-phosphate 3-epimerase: CIW82_11015.
Step 14: D-Ribulose 5-phosphate => D-Ribulose 1,5-bisphosphate. Reaction R01523. No gene is listed for this step.

C4-dicarboxylic acid cycle, phosphoenolpyruvate carboxykinase type (module M00170, partly present):
Step 1: Phosphoenolpyruvate => Oxaloacetate. Orthophosphate + Oxaloacetate <=> H2O + Phosphoenolpyruvate + CO2 (R00345, EC 4.1.1.31). Catalysed by phosphoenolpyruvate carboxylase: CIW82_16120.
Step 2: Oxaloacetate <=> L-Aspartate. Reaction R00355. No gene is listed for this step.
Step 3: L-Aspartate <=> Oxaloacetate. Reaction R00355. No gene is listed for this step.
Step 4: Oxaloacetate => Phosphoenolpyruvate. ATP + Oxaloacetate <=> ADP + Phosphoenolpyruvate + CO2 (R00341, EC 4.1.1.49). Catalysed by phosphoenolpyruvate carboxykinase (ATP): pckA (CIW82_14455).

Modules complete in this genome:
* CAM (Crassulacean acid metabolism), light (M00169)
